Pathway: Phenylalanine metabolism - Caproiciproducens sp. NJN-50
KEGG pathway capr00360
Organism: Caproiciproducens sp. NJN-50 (Prokaryotes > Bacteria > Clostridia > Caproiciproducens)
Projected from a reference pathway through KEGG orthologs, so not all of it need apply to this organism.
Class: Metabolism > Amino acid metabolism

Reactions
(3S)-3-Hydroxyadipyl-CoA => 3-Oxoadipyl-CoA. (3S)-3-Hydroxyadipyl-CoA + NAD+ <=> 3-Oxoadipyl-CoA + NADH + H+ (R06941, EC 1.1.1.157). Catalysed by 3-hydroxybutyryl-CoA dehydrogenase: EQM14_05255, EQM14_06430, EQM14_09985.
trans-Cinnamate => Phenylpropanoate. Phenylpropanoate + NAD+ <=> trans-Cinnamate + NADH + H+ (R02252, EC 1.3.1.31). Catalysed by 2-enoate reductase: EQM14_11130.
Phenylacetyl-CoA => Phenylacetic acid. Phenylacetyl-CoA + H2O <=> Phenylacetic acid + CoA (R09840, EC 3.1.2.-). Catalysed by acyl-CoA thioesterase: EQM14_03730.
Phenylpyruvate <=> L-Phenylalanine. L-Phenylalanine + 2-Oxoglutarate <=> Phenylpyruvate + L-Glutamate (R00694, EC 2.6.1.9). Catalysed by histidinol-phosphate aminotransferase: hisC (EQM14_08115).
D-Phenylalanine <=> Phenylpyruvate. D-Phenylalanine + 2-Oxoglutarate <=> Phenylpyruvate + D-Glutamate (R01582, EC 2.6.1.21). Catalysed by D-alanine transaminase: EQM14_04930.
L-Phenylalanine => N-Acetyl-L-phenylalanine. Acetyl-CoA + L-Phenylalanine <=> CoA + N-Acetyl-L-phenylalanine (R00693, EC 2.3.1.53). Catalysed by L-phenylalanine/L-methionine N-acetyltransferase: EQM14_02955.

Compounds on the reference map, across all species
Pyruvate; Acetyl-CoA; Succinate; L-Phenylalanine; L-Tyrosine; Acetaldehyde; Succinyl-CoA; Fumarate; Phenylpyruvate; trans-Cinnamate; Benzoyl-CoA; Phenylacetyl-CoA; 2-Hydroxy-2,4-pentadienoate; Phenylacetaldehyde; 4-Hydroxyphenylacetate; 3-(2-Hydroxyphenyl)propanoate; trans-2-Hydroxycinnamate; alpha-Oxo-benzeneacetic acid; 3-Oxoadipyl-CoA; D-Phenylalanine; 2-Phenylacetamide; 2-Hydroxy-3-phenylpropenoate; N-Acetyl-L-phenylalanine; 4-Hydroxy-2-oxopentanoate; 3-(2,3-Dihydroxyphenyl)propanoate; Phenylacetylglutamine; 2-Hydroxy-6-oxonona-2,4-diene-1,9-dioate; Phenethylamine; 3-Hydroxyphenylacetate; Phenylacetylglycine; Phenyllactate; Phenylpropanoate; 2-Hydroxyphenylacetate; Phenylethyl alcohol; 2,6-Dihydroxyphenylacetate; Phenylacetic acid; 3-(3-Hydroxyphenyl)propanoic acid; cis-3-(Carboxy-ethyl)-3,5-cyclo-hexadiene-1,2-diol; trans-3-Hydroxycinnamate; cis-3-(3-Carboxyethenyl)-3,5-cyclohexadiene-1,2-diol; trans-2,3-Dihydroxycinnamate; 2-Hydroxy-6-ketononatrienedioate; 5-Carboxy-2-pentenoyl-CoA; (3S)-3-Hydroxyadipyl-CoA; Phenylglyoxylyl-CoA; 3-Oxo-5,6-dehydrosuberyl-CoA; 3-Oxo-5,6-dehydrosuberyl-CoA semialdehyde; 2-Oxepin-2(3H)-ylideneacetyl-CoA; 2-(1,2-Epoxy-1,2-dihydrophenyl)acetyl-CoA; Polyporic acid

Related pathways
Glycolysis / Gluconeogenesis; Citrate cycle (TCA cycle); Benzoate degradation; Phenylalanine, tyrosine and tryptophan biosynthesis; Styrene degradation
